Reactions with no subsystem in Endomicrobium proavitum Rsa215
Subsystem of EMBL GEMs Endomicrobium proavitum Rsa215, a genome-scale metabolic model of Endomicrobium proavitum Rsa215. It holds 7 reactions and 7 genes.

1. Cysteine transaminase irreversible, EC 2.6.1.3
   L-Glutamate + Mercaptopyruvate → 2-Oxoglutarate + L-Cysteine  (cytosol)

2. Biomass reaction
   0.000215957 10-Formyltetrahydrofolate + 0.497466 L-Alanine + 0.000215957 S-Adenosyl-L-methionine + 0.286451 L-Arginine + 0.233442 L-Asparagine + 0.233442 L-Aspartate + 52.4155 ATP + 0.00504062 Calcium + 0.00504062 Chloride + 0.000557809 CoA + 9.68419e-05 Co2+ + 0.129292 CTP + 0.000686609 Cu2+ + 0.0886878 L-Cysteine + 0.0253397 DATP + 0.0261638 DCTP + 0.0261638 DGTP + 0.0253397 DTTP + 0.000215957 FAD + 0.00650293 Fe2+ + 0.00756142 Fe3+ + 0.254849 L-Glutamine + 0.254849 L-Glutamate + 0.59329 Glycine + 0.208303 GTP + 47.0666 H2O + 0.0917461 L-Histidine + 0.281354 L-Isoleucine + 0.189029 Potassium + 0.436303 L-Leucine + 0.332324 L-Lysine + 0.148832 L-Methionine + 0.00840103 Magnesium + 0.000215957 5,10-Methylenetetrahydrofolate + 0.000669178 Mn2+ + 9.68419e-05 Menaquinol 8 + 0.00177318 NAD+ + 0.000432883 NADP+ + 0.179414 L-Phenylalanine + 0.214074 L-Proline + 0.000215957 Pyridoxal 5'-phosphate + 0.000215957 Riboflavin + 0.208977 L-Serine + 0.004201 Sulfate + 0.000215957 5,6,7,8-Tetrahydrofolate + 0.000215957 Thiamine diphosphate + 0.245675 L-Threonine + 0.0550478 L-Tryptophan + 0.133541 L-Tyrosine + 0.0968419 Undecaprenyl-diphospho-N-acetylmuramoyl-(N-acetylglucosamine)-L-ala-D-glu-meso-2,6-diaminopimeloyl-D-ala-D-ala + 0.139553 UTP + 0.409798 L-Valine + 0.000330231 Zinc → 52.2462 ADP + 52.2462 H+ + 52.242 Phosphate + 0.749462 Diphosphate  (cytosol)

3. Ferredoxin : nadp reductase
   H+ + NADH + 2 NADP+ + Ferredoxin (reduced form 4:2) → NAD+ + 2 NADPH + Ferredoxin (oxidized form 4:2)  (cytosol)
   Genes: WP_052569841.1

4. IMP cyclohydrolase, EC 3.5.4.10
   5-Formamido-1-(5-phospho-D-ribosyl)imidazole-4-carboxamide → H2O + IMP  (cytosol)
   Genes: WP_052570294.1

5. Acetohydroxy acid isomeroreductase, EC 1.1.1.86
   (S)-2-Acetolactate + H+ + NADPH → (R)-2,3-Dihydroxy-3-methylbutanoate + NADP+  (cytosol)
   Genes: WP_052571193.1

6. Nitrogenase
   16 ATP + 16 H2O + 4 Ferredoxin (reduced form 4:2) + Nitrogen → 16 ADP + 6 H+ + H2 + 2 Ammonium + 16 Phosphate + 4 Ferredoxin (oxidized form 4:2)  (cytosol)
   Genes: WP_052570612.1 and WP_052570613.1 and WP_052570620.1

7. Phosphoglycerate kinase
   3-Phospho-D-glyceroyl phosphate + ADP ⇌ 3-Phospho-D-glycerate + ATP  (cytosol)
   Genes: WP_052569610.1

Genes: WP_052569841.1, WP_052570294.1, WP_052571193.1, WP_052570612.1, WP_052570613.1, WP_052570620.1, WP_052569610.1